Pathway: Tryptophan metabolism - Streptomyces cyanogenus
KEGG pathway scyg00380
Organism: Streptomyces cyanogenus (Prokaryotes > Bacteria > Actinomycetota > Streptomyces)
Genes are placed on KEGG's reference pathway by orthology. The organism may not use every step.
Class: Metabolism > Amino acid metabolism

Reactions:
  L-Tryptophan => L-Formylkynurenine. L-Tryptophan + Oxygen <=> L-Formylkynurenine (R00678, EC 1.13.11.11). Catalysed by tryptophan 2,3-dioxygenase: kynA (S1361_21345).
  3-Hydroxy-L-kynurenine => 3-Hydroxyanthranilate. 3-Hydroxy-L-kynurenine + H2O <=> 3-Hydroxyanthranilate + L-Alanine (R02668, EC 3.7.1.3). Catalysed by kynureninase: kynU (S1361_21350).
  2-Amino-3-carboxymuconate semialdehyde => 2-Aminomuconate semialdehyde. 2-Amino-3-carboxymuconate semialdehyde <=> 2-Aminomuconate semialdehyde + CO2 (R04323, EC 4.1.1.45). Catalysed by aminocarboxymuconate-semialdehyde decarboxylase: S1361_04285.
  2-Aminophenol => 2-Aminophenoxazin-3-one. 4 2-Aminophenol + 3 Oxygen <=> 2 2-Aminophenoxazin-3-one + 6 H2O (R00074, EC 1.10.3.4). Catalysed by o-aminophenol oxidase: phsA (S1361_30405).
  3-Hydroxyanthranilate => Cinnavalininate. 2 3-Hydroxyanthranilate + 4 Oxygen <=> Cinnavalininate + 2 Superoxide + 2 Hydrogen peroxide + 2 H+ (R02670, EC 1.11.1.21, 1.11.1.6). Catalysed by catalase: bca1 (S1361_25805), bca2 (S1361_31005), katE (S1361_36030); catalase-peroxidase: katG1 (S1361_34125), katG2 (S1361_36095).
  Indole-3-acetaldehyde => Indole-3-acetate. Indole-3-acetaldehyde + NAD+ + H2O <=> Indole-3-acetate + NADH + H+ (R02678, EC 1.2.1.3). Catalysed by aldehyde dehydrogenase (NAD+): ald1 (S1361_01585), alkH (S1361_03365), S1361_09435, geoB1 (S1361_12840), yfmT (S1361_21955), aldA (S1361_24525).
  (Indol-3-yl)acetamide => Indole-3-acetate. (Indol-3-yl)acetamide + H2O <=> Indole-3-acetate + Ammonia (R03096, EC 3.5.1.4). Catalysed by amidase: aam (S1361_34480), gatA2 (S1361_34780).
  L-Formylkynurenine => Formylanthranilate. L-Formylkynurenine + H2O <=> Formylanthranilate + L-Alanine (R03936, EC 3.7.1.3). Catalysed by kynureninase: kynU.
  L-Kynurenine => Anthranilate. L-Kynurenine + H2O <=> Anthranilate + L-Alanine (R00987, EC 3.7.1.3). Catalysed by kynureninase: kynU.
  3-Hydroxykynurenamine => 4,8-Dihydroxyquinoline. 3-Hydroxykynurenamine + Oxygen <=> 4,8-Dihydroxyquinoline + Ammonia + Hydrogen peroxide (R04907, EC 1.4.3.4). Catalysed by monoamine oxidase: rebO (S1361_18115).
  2-Oxoadipate => Glutaryl-CoA. 2-Oxoadipate + CoA + NAD+ <=> Glutaryl-CoA + CO2 + NADH + H+ (R01933, EC 1.2.1.-). Catalysed by dihydrolipoyl dehydrogenase: pdhD (S1361_11965), lpd (S1361_30465).
  Glutaryl-CoA => Crotonoyl-CoA. Glutaryl-CoA + Electron-transferring flavoprotein <=> Crotonoyl-CoA + Reduced electron-transferring flavoprotein + CO2 (R02488, EC 1.3.8.6). Catalysed by glutaryl-CoA dehydrogenase: mmgC3 (S1361_09660).
  Crotonoyl-CoA => (S)-3-Hydroxybutanoyl-CoA. (S)-3-Hydroxybutanoyl-CoA <=> Crotonoyl-CoA + H2O (R03026, EC 4.2.1.17). Catalysed by enoyl-CoA hydratase: echA3 (S1361_27010); 3-hydroxyacyl-CoA dehydrogenase / enoyl-CoA hydratase / 3-hydroxybutyryl-CoA epimerase: fadJ2 (S1361_33155).
  (S)-3-Hydroxybutanoyl-CoA => Acetoacetyl-CoA. (S)-3-Hydroxybutanoyl-CoA + NAD+ <=> Acetoacetyl-CoA + NADH + H+ (R01975, EC 1.1.1.35). Catalysed by 3-hydroxyacyl-CoA dehydrogenase / enoyl-CoA hydratase / 3-hydroxybutyryl-CoA epimerase: fadJ2.
  Acetoacetyl-CoA => Acetyl-CoA. 2 Acetyl-CoA <=> CoA + Acetoacetyl-CoA (R00238, EC 2.3.1.9). Catalysed by acetyl-CoA C-acetyltransferase: S1361_03530, fadA4 (S1361_16585), S1361_26665, fadA5 (S1361_33150).
  5-Hydroxykynurenamine => 4,6-Dihydroxyquinoline. 5-Hydroxykynurenamine + H2O + Oxygen <=> 4,6-Dihydroxyquinoline + Ammonia + Hydrogen peroxide + H2O (R04908, EC 1.4.3.4). Catalysed by monoamine oxidase: rebO.
  Serotonin => 5-Hydroxyindoleacetaldehyde. Serotonin + H2O + Oxygen <=> 5-Hydroxyindoleacetaldehyde + Ammonia + Hydrogen peroxide (R02908, EC 1.4.3.4). Catalysed by monoamine oxidase: rebO.
  5-Hydroxyindoleacetaldehyde => 5-Hydroxyindoleacetate. 5-Hydroxyindoleacetaldehyde + NAD+ + H2O <=> 5-Hydroxyindoleacetate + H+ + NADH (R04903, EC 1.2.1.3). Catalysed by aldehyde dehydrogenase (NAD+): ald1, alkH, S1361_09435, geoB1, yfmT, aldA.
  Melatonin => 6-Hydroxymelatonin. Melatonin + [Reduced NADPH---hemoprotein reductase] + Oxygen <=> 6-Hydroxymelatonin + [Oxidized NADPH---hemoprotein reductase] + H2O (R03629, EC 1.14.14.1). Catalysed by cytochrome P450 / NADPH-cytochrome P450 reductase: cypE (S1361_31690).
  Tryptamine => Indole-3-acetaldehyde. Tryptamine + H2O + Oxygen <=> Indole-3-acetaldehyde + Ammonia + Hydrogen peroxide (R02173, EC 1.4.3.4). Catalysed by monoamine oxidase: rebO.
